D-ribose degradation in Stieleria varia

Class: Carbohydrate metabolism. Proteins placed by automatic annotation (unreviewed entries).

Sub-pathway: D-ribose 5-phosphate from beta-D-ribopyranose
Step 2 of 2: ribokinase (EC 2.7.1.15). Genes: rbsK (Pla52n_19410, A0A5C6B403)
  D-ribose + ATP = D-ribose 5-phosphate + ADP + H(+) [RHEA:13697]
